Fatty acid beta-oxidation in Marinobacter flavimaris

Class: Lipid metabolism. Proteins placed by automatic annotation (unreviewed entries).

Member: long-chain-acyl-CoA dehydrogenase (EC 1.3.8.8); medium-chain acyl-CoA dehydrogenase (EC 1.3.8.7). Genes: DXI23_13980 (A0A3D8H1P3), DXI23_12920 (A0A3D8H1R0)
  a long-chain 2,3-saturated fatty acyl-CoA + oxidized [electron-transfer flavoprotein] + H(+) = a long-chain (2E)-enoyl-CoA + reduced [electron-transfer flavoprotein] [RHEA:17721]
  a medium-chain 2,3-saturated fatty acyl-CoA + oxidized [electron-transfer flavoprotein] + H(+) = a medium-chain (2E)-enoyl-CoA + reduced [electron-transfer flavoprotein] [RHEA:14477]
Member: acetyl-CoA C-acyltransferase (EC 2.3.1.16). Genes: fadA (DXI23_14830, A0A3D8H074)
  an acyl-CoA + acetyl-CoA = a 3-oxoacyl-CoA + CoA [RHEA:21564]
Member: 3-hydroxyacyl-CoA dehydrogenase (EC 1.1.1.35). Genes: DXI23_19450 (A0A3D8GYE6), DXI23_14825 (A0A3D8H0T9), DXI23_08395 (A0A3D8H3Z0)
  a (3S)-3-hydroxyacyl-CoA + NAD(+) = a 3-oxoacyl-CoA + NADH + H(+) [RHEA:22432]
Other members. Genes: DXI23_05575 (A0A3D8H630)
